pyrimidine deoxyribonucleosides salvage

Organism: Oryza punctata
Source: OpunctataCyc enzyme list, placed on PMN pathways by enzyme name (computationally predicted pathway/genome database)

Reaction steps:
1. H+ + H2O + 2'-deoxycytidine => 2'-deoxyuridine + ammonium (EC 3.5.4.5; CYTIDEAM-RXN)
   enzyme: deoxycytidine deaminase, encoded by OPUNC01G28350
2. 2'-deoxyuridine + ATP => H+ + dUMP + ADP (EC 2.7.1.145, 2.7.1.21; DURIDKI-RXN)
   no enzyme is linked to this step in the database
3. a 5,10-methylenetetrahydrofolate + dUMP => dTMP + a 7,8-dihydrofolate (EC 2.1.1.45; THYMIDYLATESYN-RXN)
   enzyme: thymidylate synthase, encoded by OPUNC11G11520, OPUNC12G09750
4. thymidine + ATP => H+ + dTMP + ADP (EC 2.7.1.145, 2.7.1.21; THYKI-RXN)
   enzyme: thymidine kinase, encoded by OPUNC03G00920
5. 2'-deoxycytidine + a nucleoside triphosphate => dCMP + a nucleoside diphosphate + H+ (EC 2.7.1.74; DEOXYCYTIDINE-KINASE-RXN)
   enzyme: 2'-deoxycytidine kinase, encoded by OPUNC01G37700, OPUNC05G15450, OPUNC07G08640
   follows step 1

Genes (7): OPUNC01G28350, OPUNC11G11520, OPUNC12G09750, OPUNC03G00920, OPUNC01G37700, OPUNC05G15450, OPUNC07G08640

Identifier: PWY-7199
Pathway class: Pyrimidine Nucleotide Salvage
Part of: superpathway of pyrimidine deoxyribonucleoside salvage
Linked pathways: dTMP -> pyrimidine deoxyribonucleotide phosphorylation; dCMP -> pyrimidine deoxyribonucleotide phosphorylation
Evidence in the reference record: computational

Summary (from the reference record of this pathway):
General Background Deoxyribonucleotides are synthesised de novo at the diphosphate level through reduction of the 2’-hydroxyl group of the corresponding ribonucleotides (see pyrimidine deoxyribonucleotides de novo biosynthesis I). This reduction is mediated by the key enzyme ribonucleoside-diphosphate reductase. The de novo synthesis of ribonucleotides is very expensive, and organisms have adapted to salvage potential precursors from their environment. Since nucleotides can not be imported into the cell due to the negative charge of the phosphate groups, salvage is limited to free bases and nucleosides. Salvage is very important for many types of organisms and cells. It has been shown that in quiescent or terminally differentiated mammalian cells, resting in the G0 phase, ribonucleotide reductase is not produced due to a block during transcription and the cells rely on salvage for deoxyribonucleotides for DNA repair [PMID 3044582, 1696835]. Similarly, the salvage pathway is the sole provider of deoxyribonucleotides to be used in DNA repair or mitochondrial DNA replication in G1 cells. Studies with the plant Arabidopsis thaliana showed that uracil salvage is necessary for early development [PMID 19563437] and that uridine salvage plays a crucial role in photoassimilate allocation and partioning [PMID 21828290]. The deoxyribonucleosides enter through the cell membrane by facilitated diffusion via a low affinity, high capacity, non-concentrative nucleoside carrier protein with a wide specificity, possessed by almost all animal cells [PMID 3048401]. The next step in the salvage pathway is the phosphorylation of the nucleosides to monophosphates. Once phosphorylation occurs, the nucleotides are trapped intracellularly due to their negative charge. About This Pathway Deoxyribonucleoside kinases salvage deoxyribonucleosides by phosphorylating them at the 5' position. The key enzymes in the salvage of pyrimidine deoxyribonucleosides are thymidine kinase (EC 2.7.1.21) (which also phosphorylates deoxyuridine) and deoxycytidine kinase (EC 2.7.1.74). This salvage pathway is well characterized in bacteria [PMID 402352], mammals [PMID 7494863], and plants [PMID 22897443]. Mammalian cells contain both of these kinases. In humans deoxycytidine kinase is encoded by the DCK gene, while two isozymes, encoded by TK1 and TK2, catalyze thymidine kinase activity [PMID 6281270, 8380161]. Arabidopsis thaliana posseses two thymidine kinase genes (TK1a and TK1b), and a broad substrate range deoxynucleoside kinase encoded by a single DNK gene that can phosphorylate both 2'-deoxyuridine and 2'-deoxycytidine [PMID 22897443]. Most eubacteria also employ this salvage pathway. However, some organisms, including Escherichia coli and Salmonella enterica enterica serovar Typhi, lack the enzyme that phosphorylates deoxycytidine. The yeast Saccharomyces cerevisiae does not have any deoxyribonucleoside kinases, and thus does not possess this pathway. In addition to these two kinases, the pathway also shows how 2'-deoxycytidine can be salvaged for the synthesis of deoxythymidine nucleotides. This is enabled by deamination to 2'-deoxyuridine, followed by phosphorylation by thymidine kinase to form dUMP. The latter can be converted directly to dTMP by the action of thymidylate synthase (EC 2.1.1.45).
